Terpenoid backbone biosynthesis in unclassified Prevotella (metagenomic species pangenome msp_0918)
Subsystem of Gut microbiome atlas model msp_0918, a genome-scale metabolic model of unclassified Prevotella (metagenomic species pangenome msp_0918). It holds 15 reactions.
The model file names no subsystems; reactions are grouped by the subsystem or pathway that their identifiers have in BiGG, VMH, KEGG or MetaCyc, so a group may be only a fragment of its pathway.

reaction | equation | compartment | EC | gene rule | PMID
(R)-Mevalonate:NAD+ oxidoreductase (CoA-acetylating) | 2 NAD + CoA + Mevalonic acid <=> 2 NADH + 2 H+ + HMG-CoA | cytosol | 1.1.1.88 | - | -
ATP:(R)-5-phosphomevalonate phosphotransferase | ATP + 5-phosphomevalonate <=> ADP + 5-diphosphomevalonate | cytosol | 2.7.4.2 | - | -
ATP:(R)-5-diphosphomevalonate carboxy-lyase (dehydrating) | ATP + 5-diphosphomevalonate => ADP + Phosphate + CO2 + Isopentenyldiphosphate | cytosol | 4.1.1.33 | - | -
Isopentenyl-diphosphate delta3-delta2-isomerase | Isopentenyldiphosphate <=> DMAPP | cytosol | 5.3.3.2 | - | -
Dimethylallyl-diphosphate:isopentenyl-diphosphate | Isopentenyldiphosphate + DMAPP => PPi + Geranyldiphosphate | cytosol | 2.5.1.1, 2.5.1.10, 2.5.1.29 | - | -
Geranyl-diphosphate:isopentenyl-diphosphate geranyltrans-transferase | Isopentenyldiphosphate + Geranyldiphosphate => PPi + Farnesyldiphosphate | cytosol | 2.5.1.1, 2.5.1.10, 2.5.1.29 | - | -
trans,trans-Farnesyl-diphosphate:isopentenyl-diphosphate | Isopentenyldiphosphate + Farnesyldiphosphate => PPi + Geranylgeranyl diphosphate | cytosol | 2.5.1.29 | - | -
Hexaprenyl-pyrophosphate-synthase | 3 Isopentenyldiphosphate + Farnesyldiphosphate => 3 PPi + all-trans-Hexaprenyl diphosphate | cytosol | 2.5.1.83 | - | -
di-trans,poly-cis-Decaprenyl-diphosphate:isopentenyl-diphosphate | 7 Isopentenyldiphosphate + trans,trans,cis-Geranylgeranyl diphosphate => 7 PPi + Bactoprenyl diphosphate | cytosol | 2.5.1.31 | - | -
CTP: 2-C-Methyl-D-erythritol 4-phosphate cytidylyltransferase | CTP + 2-C-methyl-D-erythritol4-phosphate <=> PPi + 4--cytidine5-diphospho-2-C-methyl-D-erythritol | cytosol | 2.7.7.60 | - | -
ATP: 4-(Cytidine 5'-diphospho)-2-C-methyl-D-erythritol | ATP + 4--cytidine5-diphospho-2-C-methyl-D-erythritol <=> ADP + 2-phospho-4--cytidine5-diphospho-2-C-methyl-D-erythritol | cytosol | 2.7.1.148 | - | -
1-Deoxy-D-xylulose-5-phosphate isomeroreductase | NADP + 2-C-methyl-D-erythritol4-phosphate <=> NADPH + H+ + 1-deoxy-D-xylulose5-phosphate | cytosol | 1.1.1.267 | - | -
(E)-4-hydroxy-3-methylbut-2-en-1-yl-diphosphate:oxidized ferredoxinoxidoreductase (hydrating) | 2-C-methyl-D-erythritol2-4-cyclodiphosphate + 2 Reducedferredoxin <=> H2O + 1-Hydroxy-2-methyl-2-butenyl 4-diphosphate + 2 Oxidizedferredoxin | cytosol | 1.17.7.1 | - | -
isopentenyl-diphosphate:NAD(P)+ oxidoreductase | NADPH + H+ + 1-Hydroxy-2-methyl-2-butenyl 4-diphosphate => H2O + NADP + Isopentenyldiphosphate | cytosol | 1.17.1.2 | - | -
1-hydroxy-2-methyl-2-(E)-butenyl 4-diphosphate reductase (dmpp) | NADH + H+ + 1-Hydroxy-2-methyl-2-butenyl 4-diphosphate => H2O + NAD + DMAPP | cytosol | 1.17.1.2 | - | -